AMP biosynthesis via de novo pathway in Luteibacter yeojuensis

Class: Purine metabolism. Proteins placed by automatic annotation (unreviewed entries).

Sub-pathway: AMP from IMP
Step 1 of 2: adenylosuccinate synthase (EC 6.3.4.4). Genes: purA (VI08_02355, A0A0F3L0H8), purA (HBF32_07075, A0A7X5QTW8)
  IMP + L-aspartate + GTP = N(6)-(1,2-dicarboxyethyl)-AMP + GDP + phosphate + 2 H(+) [RHEA:15753]
Step 2 of 2: adenylosuccinate lyase (EC 4.3.2.2). Genes: VI08_10875 (A0A0F3KSA1), purB (HBF32_06195, A0A7X5QTI8)
  N(6)-(1,2-dicarboxyethyl)-AMP = fumarate + AMP [RHEA:16853]
  (2S)-2-[5-amino-1-(5-phospho-beta-D-ribosyl)imidazole-4-carboxamido]succinate = 5-amino-1-(5-phospho-beta-D-ribosyl)imidazole-4-carboxamide + fumarate [RHEA:23920]
